Iron-sulfur cluster biosynthesis in Salinimonas iocasae

Class: Cofactor biosynthesis. Proteins placed by automatic annotation (unreviewed entries).

Member: cysteine desulfurase (EC 2.8.1.7). Genes: iscS (FBQ74_05430, A0A5B7YBU1)
  (sulfur carrier)-H + L-cysteine = (sulfur carrier)-SH + L-alanine [RHEA:43892]
